D-Alanine metabolism in unclassified Lachnospiraceae (metagenomic species pangenome msp_1145)
Subsystem of Gut microbiome atlas model msp_1145, a genome-scale metabolic model of unclassified Lachnospiraceae (metagenomic species pangenome msp_1145). It holds 3 reactions.
The model file names no subsystems; reactions are grouped by the subsystem or pathway that their identifiers have in BiGG, VMH, KEGG or MetaCyc, so a group may be only a fragment of its pathway.

reaction | equation | compartment | EC | gene rule | PMID
L-Alanine racemase | L-Alanine ⇌ D-Alanine | cytosol | 5.1.1.1 | - | -
D-AlanineD-Alanine ligase (ADP-forming) | ATP + 2 D-Alanine → ADP + Phosphate + H+ + Ala-Ala | cytosol | 6.3.2.4 | - | -
D-Alanine:poly(ribitol phosphate) ligase (AMP-forming) | ATP + D-Alanine + (Ribitol phosphate)n ⇌ PPi + AMP + O-D-Alanyl-poly(ribitol phosphate) | cytosol | 6.1.1.13 | - | -